One subsystem of AGORA2 Escherichia albertii EC06 170, a genome-scale metabolic model of Escherichia albertii EC06 170, version 2.01: 10 reactions and 10 genes.

reaction | equation | compartment | EC | gene rule | PMID
galactonate dehydratase | D-Galactonate -> 2-Dehydro-3-deoxy-D-galactonate + Water | cytosol | 4.2.1.6 | Escherichia_albertii_EC06_170__.RAST.CDS.3762 | -
2-dehydro-3-deoxygalactonokinase | 2-Dehydro-3-deoxy-D-galactonate + ATP -> 2-Dehydro-3-deoxy-D-galactonate 6-phosphate + ADP + proton | cytosol | 2.7.1.58 | Escherichia_albertii_EC06_170__.RAST.CDS.3764 | -
2-dehydro-3-deoxy-6-phosphogalactonate aldolase | 2-Dehydro-3-deoxy-D-galactonate 6-phosphate <-> Glyceraldehyde 3-phosphate + Pyruvate | cytosol | 4.1.2.21 | Escherichia_albertii_EC06_170__.RAST.CDS.3763 | -
Tagatose-bisphosphate aldolase | D-Tagatose 1,6-biphosphate <-> Dihydroxyacetone phosphate + Glyceraldehyde 3-phosphate | cytosol | 4.1.2.40 | Escherichia_albertii_EC06_170__.RAST.CDS.3199 | -
b-galactosidase | Water + Lactose -> D-Galactose + D-glucose | cytosol | 3.2.1.23 | Escherichia_albertii_EC06_170__.RAST.CDS.380 | -
Galactokinase | ATP + D-Galactose -> ADP + D-galactopyranose 1-phosphate + proton | cytosol | 2.7.1.6 | Escherichia_albertii_EC06_170__.RAST.CDS.756 | -
Galactose-1-Phosphate Uridylyltransferase | D-galactopyranose 1-phosphate + proton + UTP <-> Diphosphate + UDP-D-galactose(2-) | cytosol | 2.7.7.10, 2.7.7.64 | Escherichia_albertii_EC06_170__.RAST.CDS.757 | -
UDPglucose 4-Epimerase | UDPglucose <-> UDP-D-galactose(2-) | cytosol | 5.1.3.2 | Escherichia_albertii_EC06_170__.RAST.CDS.758 | -
UDPglucose-Hexose-1-Phosphate Uridylyltransferase | D-galactopyranose 1-phosphate + UDPglucose <-> D-Glucose 1-phosphate + UDP-D-galactose(2-) | cytosol | 2.7.7.12 | - | -
UTP-Glucose-1-Phosphate Uridylyltransferase | D-Glucose 1-phosphate + proton + UTP <-> Diphosphate + UDPglucose | cytosol | 2.7.7.9 | Escherichia_albertii_EC06_170__.RAST.CDS.2082 or Escherichia_albertii_EC06_170__.RAST.CDS.1259 | -

Genes: Escherichia_albertii_EC06_170__.RAST.CDS.3764, Escherichia_albertii_EC06_170__.RAST.CDS.3763, Escherichia_albertii_EC06_170__.RAST.CDS.3762, Escherichia_albertii_EC06_170__.RAST.CDS.756, Escherichia_albertii_EC06_170__.RAST.CDS.757, Escherichia_albertii_EC06_170__.RAST.CDS.2082, Escherichia_albertii_EC06_170__.RAST.CDS.1259, Escherichia_albertii_EC06_170__.RAST.CDS.380, Escherichia_albertii_EC06_170__.RAST.CDS.3199, Escherichia_albertii_EC06_170__.RAST.CDS.758

Subsystem: Galactose metabolism